Organism: Oryza brachyantha
Source: MapMan bin assignment (PLAZA 5.0)

Genes assigned to this bin (3):
- OB08G23210
- LOC102704225 (polypyrimidine tract-binding protein homolog 1)
- LOC102712398 (polypyrimidine tract-binding protein homolog 1-like)

MapMan bin: RNA processing > pre-mRNA splicing > spliceosome-associated non-snRNP factor activities > splicing factor (PTB)
Identifier: 16.2.6.7
Parent bin: RNA processing > pre-mRNA splicing > spliceosome-associated non-snRNP factor activities
